Carbon fixation in photosynthetic organisms in Trypanosoma cruzi (strain CL Brener)
Subsystem of Path2Models BMID000000141095, a genome-scale metabolic model of Trypanosoma cruzi (strain CL Brener). It holds 19 reactions and 58 genes.
The model assigns no subsystems; reactions are grouped by the KEGG pathway of their KEGG reaction, so a group may be only a fragment of its pathway. Arrows are two-way because the pipeline did not curate directions.

1. D-fructose-1,6-bisphosphate D-glyceraldehyde-3-phosphate-lyase (glycerone-phosphate-forming) (MNXR2184_i), EC 4.1.2.13
   D-fructofuranose 1,6-bisphosphate(4-) ⇌ D-glyceraldehyde 3-phosphate + glycerone phosphate  (intracellular)
   Genes: 504163_40 or 504163_50 or 510301_10 or 510301_20

2. D-glyceraldehyde-3-phosphate:NAD+ oxidoreductase (phosphorylating) (MNXR2549_i), EC 1.2.1.12, 1.2.1.13, 1.2.1.59
   H(+) + NADH(2-) + 3-phosphonato-D-glyceroyl phosphate(4-) ⇌ D-glyceraldehyde 3-phosphate + NAD(+) + phosphate  (intracellular)
   Genes: 503687_20 or 503723_90 or 506409_240 or 506885_413 or 506943_50 or 506943_60 or 508537_10 or 509065_60 or 509065_70 or 509717_80 or 510105_230 or 510187_60 or 511235_20 or 511461_14

3. D-glyceraldehyde-3-phosphate aldose-ketose-isomerase (MNXR5115_i), EC 5.3.1.1
   glycerone phosphate ⇌ D-glyceraldehyde 3-phosphate  (intracellular)
   Genes: 508647_200

4. Sedoheptulose-7-phosphate:D-glyceraldehyde-3-phosphate glycolaldehyde transferase (MNXR56324_i), EC 2.2.1.1
   sedoheptulose 7-phosphate(2-) + D-glyceraldehyde 3-phosphate ⇌ D-xylulose 5-phosphate(2-) + D-ribose 5-phosphate  (intracellular)
   Genes: 511903_120

5. D-ribose-5-phosphate aldose-ketose-isomerase (MNXR55894_i), EC 5.3.1.20, 5.3.1.6
   D-ribulose 5-phosphate(2-) ⇌ D-ribose 5-phosphate  (intracellular)
   Genes: 508601_119 or 509199_24

6. D-Ribulose-5-phosphate 3-epimerase (MNXR4653_i), EC 5.1.3.1
   D-xylulose 5-phosphate(2-) ⇌ D-ribulose 5-phosphate(2-)  (intracellular)
   Genes: 507009_30 or 509213_70 or 510257_30

7. D-Fructose 6-phosphate:D-glyceraldehyde-3-phosphate glycolaldehyde transferase (MNXR35646_i), EC 2.2.1.1
   D-xylulose 5-phosphate(2-) + D-erythrose 4-phosphate(2-) ⇌ D-glyceraldehyde 3-phosphate + beta-D-fructofuranose 6-phosphate(2-)  (intracellular)
   Genes: 511903_120

8. D-glyceraldehyde-3-phosphate:NADP+ oxidoreductase (phosphorylating) (MNXR2550_i), EC 1.2.1.13, 1.2.1.59
   H(+) + 3-phosphonato-D-glyceroyl phosphate(4-) + NADPH ⇌ NADP(+) + D-glyceraldehyde 3-phosphate + phosphate  (intracellular)
   Genes: 503687_20 or 503723_90 or 506409_240 or 506885_413 or 506943_50 or 506943_60 or 508537_10 or 509065_60 or 509065_70 or 509717_80 or 510105_230 or 510187_60 or 511235_20 or 511461_14

9. D-Fructose-1,6-bisphosphate 1-phosphohydrolase (MNXR39683_i), EC 3.1.3.11
   H2O + D-fructofuranose 1,6-bisphosphate(4-) ⇌ beta-D-fructofuranose 6-phosphate(2-) + phosphate  (intracellular)
   Genes: 506649_70 or 508351_10 or 508153_340

10. (S)-malate:NAD+ oxidoreductase (MNXR3464_i), EC 1.1.1.299, 1.1.1.37, 1.1.1.38
   H(+) + NADH(2-) + oxaloacetate ⇌ NAD(+) + (S)-malate  (intracellular)
   Genes: 506195_110 or 506503_69 or 506937_10 or 507883_100 or 507883_109 or 510437_40 or 511293_69

11. (S)-malate:NAD+ oxidoreductase (decarboxylating) (MNXR3470_i), EC 1.1.1.38, 1.1.1.39, 1.1.1.40, 4.1.1.3
   NAD(+) + (S)-malate ⇌ NADH(2-) + CO(2) + pyruvate  (intracellular)
   Genes: 505183_20 or 505183_30 or 508647_270 or 508647_280

12. ATP:oxaloacetate carboxy-lyase (transphosphorylating;phosphoenolpyruvate-forming) (MNXR4383_i), EC 4.1.1.49
   CO(2) + ADP + phosphoenolpyruvate ⇌ ATP + oxaloacetate  (intracellular)
   Genes: 507547_90 or 508441_20

13. L-Aspartate:2-oxoglutarate aminotransferase (MNXR32641_i), EC 2.6.1.1
   oxaloacetate + L-glutamate ⇌ 2-oxoglutarate + L-aspartate(1-)  (intracellular)
   Genes: 503679_10 or 503841_70 or 510945_70 or 506529_420 or 506529_430 or 510889_120 or 510889_140

14. L-Alanine:2-oxoglutarate aminotransferase (MNXR32635_i), EC 2.6.1.2
   pyruvate + L-glutamate ⇌ 2-oxoglutarate + L-alanine zwitterion  (intracellular)
   Genes: 506529_420 or 506529_430 or 510889_120 or 510889_140 or 503679_10 or 503841_70 or 510945_70

15. phosphate:oxaloacetate carboxy-lyase (adding phosphate;phosphoenolpyruvate-forming) (MNXR4381_i), EC 4.1.1.31
   H(+) + oxaloacetate + phosphate ⇌ CO(2) + H2O + phosphoenolpyruvate  (intracellular)
   Genes: 507547_90 or 508441_20

16. ATP:pyruvate,phosphate phosphotransferase (MNXR4389_i), EC 2.7.9.1
   pyruvate + ATP + phosphate ⇌ H(+) + diphosphate(3-) + AMP + phosphoenolpyruvate  (intracellular)
   Genes: 506297_190 or 510101_140

17. Sedoheptulose 1,7-bisphosphate D-glyceraldehyde-3-phosphate-lyase (MNXR2186_i), EC 4.1.2.-, 4.1.2.13
   D-erythrose 4-phosphate(2-) + glycerone phosphate ⇌ sedoheptulose 1,7-bisphosphate(4-)  (intracellular)
   Genes: 504163_40 or 504163_50 or 510301_10 or 510301_20

18. Sedoheptulose 1,7-bisphosphate 1-phosphohydrolase (MNXR6398_i), EC 3.1.3.11, 3.1.3.37
   sedoheptulose 7-phosphate(2-) + phosphate ⇌ sedoheptulose 1,7-bisphosphate(4-) + H2O  (intracellular)
   Genes: 504117_20 or 506619_10

19. ATP:3-phospho-D-glycerate 1-phosphotransferase (MNXR4189_i), EC 2.7.2.3
   3-phosphonato-D-glyceroyl phosphate(4-) + ADP ⇌ 3-phospho-D-glycerate + ATP  (intracellular)
   Genes: 505999_100 or 505999_90 or 506835_70 or 506945_20 or 511419_40 or 511419_50

Genes: 504163_40, 504163_50, 510301_10, 510301_20, 503687_20, 503723_90, 506409_240, 506885_413, 506943_50, 506943_60, 508537_10, 509065_60, 509065_70, 509717_80, 510105_230, 510187_60, 511235_20, 511461_14, 508647_200, 506649_70, 508351_10, 508153_340, 505999_100, 505999_90, 506835_70, 506945_20, 511419_40, 511419_50, 507547_90, 508441_20, 506195_110, 506503_69, 506937_10, 507883_100, 507883_109, 510437_40, 511293_69, 511903_120, 508601_119, 509199_24, 507009_30, 509213_70, 510257_30, 503679_10, 503841_70, 510945_70, 506529_420, 506529_430, 510889_120, 510889_140, 506297_190, 510101_140, 505183_20, 505183_30, 508647_270, 508647_280, 504117_20, 506619_10